Organism: Olpidium bornovanus. Proteins placed by automatic annotation (unreviewed entries).

Sub-pathway: nicotinamide D-ribonucleotide from 5-phospho-alpha-D-ribose 1-diphosphate and nicotinamide
Step 1 of 1: nicotinamide phosphoribosyltransferase (EC 2.4.2.12). Genes: BJ554DRAFT_8465 (A0A8H8DIF5)
  beta-nicotinamide D-ribonucleotide + diphosphate = 5-phospho-alpha-D-ribose 1-diphosphate + nicotinamide + H(+) [RHEA:16149]

Sub-pathway: nicotinate D-ribonucleotide from quinolinate
Step 1 of 1: nicotinate-nucleotide diphosphorylase (carboxylating) (EC 2.4.2.19). Genes: BJ554DRAFT_1676 (A0A8H8A1E5)
  nicotinate beta-D-ribonucleotide + CO2 + diphosphate = quinolinate + 5-phospho-alpha-D-ribose 1-diphosphate + 2 H(+) [RHEA:12733]

Not placed at a step:
Other members. Genes: BJ554DRAFT_8466 (A0A8H8DI84), BJ554DRAFT_6409 (A0A8H8DK85)

Pathway: NAD(+) biosynthesis (cofactor biosynthesis) in Olpidium bornovanus.
